L-serine biosynthesis in Desulfitobacterium dichloroeliminans LMG P-21439

Class: Amino-acid biosynthesis. Proteins placed by automatic annotation (unreviewed entries).

Sub-pathway: L-serine from 3-phospho-D-glycerate
Step 1 of 3: phosphoglycerate dehydrogenase (EC 1.1.1.95); 2-oxoglutarate reductase (EC 1.1.1.399). Genes: Desdi_3316 (L0FCH0)
  (2R)-3-phosphoglycerate + NAD(+) = 3-phosphooxypyruvate + NADH + H(+) [RHEA:12641]
  (R)-2-hydroxyglutarate + NAD(+) = 2-oxoglutarate + NADH + H(+) [RHEA:49612]
Step 2 of 3: phosphoserine transaminase (EC 2.6.1.52). Genes: serC (Desdi_3317, L0FDH5)
  O-phospho-L-serine + 2-oxoglutarate = 3-phosphooxypyruvate + L-glutamate [RHEA:14329]
  4-(phosphooxy)-L-threonine + 2-oxoglutarate = (R)-3-hydroxy-2-oxo-4-phosphooxybutanoate + L-glutamate [RHEA:16573]
